A KEGG organism pathway
Organism: Arthrobacter oryzae (Prokaryotes > Bacteria > Actinomycetota > Arthrobacter)
Genes are placed on KEGG's reference pathway by orthology. The organism may not use every step.

Genes
  Q8Z05_16375: single-stranded DNA-binding protein [K03111]
  Q8Z05_07685: single-stranded DNA-binding protein [K03111]
  ssb (Q8Z05_20245): single-stranded DNA-binding protein [K03111]
  recF (Q8Z05_07930): DNA replication/repair protein RecF [K03629]
  recO (Q8Z05_19215): DNA repair protein RecO [K03584]
  recR (Q8Z05_10765): recombination mediator RecR [K06187]
  recA (Q8Z05_15065): recombinase RecA [K03553]
  polA (Q8Z05_18265): DNA polymerase I [K02335; EC 2.7.7.7]
  ruvA (Q8Z05_19640): Holliday junction branch migration protein RuvA [K03550]
  ruvB (Q8Z05_19635): Holliday junction branch migration DNA helicase RuvB [K03551; EC 5.6.2.4]
  ruvC (Q8Z05_19645): crossover junction endodeoxyribonuclease RuvC [K01159; EC 3.1.21.10]
  Q8Z05_20690: ATP-dependent DNA helicase RecG [K03655; EC 5.6.2.4]
  dnaE (Q8Z05_15690): DNA polymerase III subunit alpha [K02337; EC 2.7.7.7]
  dnaN (Q8Z05_07920): DNA polymerase III subunit beta [K02338; EC 2.7.7.7]
  Q8Z05_10770: DNA polymerase III subunit gamma and tau [K02343; EC 2.7.7.7]
  holA (Q8Z05_19305): DNA polymerase III subunit delta [K02340; EC 2.7.7.7]
  Q8Z05_11510: DNA polymerase III subunit delta' [K02341; EC 2.7.7.7]
  Q8Z05_00665: 3'-5' exonuclease [K02342; EC 2.7.7.7]
  Q8Z05_05140: exonuclease domain-containing protein [K02342; EC 2.7.7.7]
  Q8Z05_21065: exonuclease domain-containing protein [K02342; EC 2.7.7.7]
  Q8Z05_19375: primosomal protein N' [K04066; EC 5.6.2.4]

The pathway described above: Homologous recombination - Arthrobacter oryzae
KEGG pathway aod03440
Class: Genetic Information Processing > Replication and repair

Homologous recombination (HR) is essential for the accurate repair of DNA double-strand breaks (DSBs), potentially lethal lesions. HR takes place in the late S-G2 phase of the cell cycle and involves the generation of a single-stranded region of DNA, followed by strand invasion, formation of a Holliday junction, DNA synthesis using the intact strand as a template, branch migration and resolution. It is investigated that RecA/Rad51 family proteins play a central role. The breast cancer susceptibility protein Brca2 and the RecQ helicase BLM (Bloom syndrome mutated) are tumor suppressors that maintain genome integrity, at least in part, through HR.
